Organism: Prasinoderma coloniale
Source: MapMan bin assignment (PLAZA 5.0)

Genes assigned to this bin (1):
- PRCOL_00003219

MapMan bin: Nutrient uptake > nitrogen assimilation > glutamate deamination > glutamate dehydrogenase
Identifier: 25.1.5.1
Parent bin: Nutrient uptake > nitrogen assimilation > glutamate deamination
